Cell wall organisation > cutin and suberin > cuticular lipid formation > fatty acyl omega-hydroxylase (CYP86A)
Cardamine hirsuta, MapMan bin assignment (PLAZA 5.0)

Identifier: 21.9.1.1
Parent bin: Cell wall organisation > cutin and suberin > cuticular lipid formation

Genes assigned to this bin (5):
- CARHR000750
- CARHR047630
- CARHR141240
- CARHR248470
- CARHR272790
